Organism: Candidatus Formimonas warabiya DCMF, genome GCF_002777255.1 (Clostridia); 4 of 12 orthologous groups of one pathway present.

- MenH, 2-succinyl-6-hydroxy-2,4-cyclohexadiene-1-carboxylate synthase (COG0596; EC 4.2.99.20): DCMF_RS08215 (WP_236860219.1, 257 aa), DCMF_RS10190 (WP_148134335.1, 296 aa), DCMF_RS10910 (WP_148134460.1, 265 aa), DCMF_RS14360 (WP_148135054.1, 271 aa)
  5-enolpyruvoyl-6-hydroxy-2-succinyl-cyclohex-3-ene-1-carboxylate = (1R,6R)-6-hydroxy-2-succinyl-cyclohexa-2,4-diene-1-carboxylate + pyruvate
- MenE/FadK, O-succinylbenzoic acid-CoA ligase (COG0318; EC 6.2.1.26): DCMF_RS01180 (WP_148132736.1, 544 aa), DCMF_RS01395 (WP_148132773.1, 843 aa), DCMF_RS03105 (WP_148133076.1, 507 aa), DCMF_RS20600 (WP_214658776.1, 478 aa), DCMF_RS26580 (WP_148137238.1, 546 aa), DCMF_RS26600 (WP_148137242.1, 565 aa)
  2-succinylbenzoate + ATP + CoA = 2-succinylbenzoyl-CoA + AMP + diphosphate
- MenB, 1,4-dihydroxy-2-naphthoyl-CoA synthase (COG0447; EC 4.1.3.36): DCMF_RS16100 (WP_148135358.1, 260 aa)
  2-succinylbenzoyl-CoA + H(+) = 1,4-dihydroxy-2-naphthoyl-CoA + H2O
- MenA, 1,4-dihydroxy-2-naphthoate polyprenyltransferase (COG1575; EC 2.5.1.74): DCMF_RS18970 (WP_148135870.1, 302 aa)
  an all-trans-polyprenyl diphosphate + 1,4-dihydroxy-2-naphthoate + H(+) = a 2-demethylmenaquinol + CO2 + diphosphate
Not found in this genome: MenF (COG1169), MenD (COG1165), MenC (COG1441), FadM (COG0824), MqnA (COG1427), Add (COG1816), MtnN (COG0775), MqnD (COG2107)

Pathway or system: Menaquinone biosynthesis.
